Organism: Aquabacterium olei. Proteins placed by automatic annotation (unreviewed entries).

Other members. Genes: DEH84_16185 (A0A2U8FUQ4)

Pathway: nitrate reduction (assimilation) (nitrogen metabolism) in Aquabacterium olei.
